DUMP biosynthesis in Amycolatopsis panacis

Class: Pyrimidine metabolism. Proteins placed by automatic annotation (unreviewed entries).

Sub-pathway: dUMP from dCTP
Step 1 of 1: dCTP deaminase (dUMP-forming) (EC 3.5.4.30). Genes: dcd (D5S19_17100, A0A419I349)
  dCTP + 2 H2O = dUMP + NH4(+) + diphosphate [RHEA:19205]

Sub-pathway: dUMP from dCTP (dUTP route)
Step 2 of 2: dUTP diphosphatase (EC 3.6.1.23). Genes: dut (D5S19_14495, A0A419I4G1)
  dUTP + H2O = dUMP + diphosphate + H(+) [RHEA:10248]
